Pathway: Other glycan degradation - Halobacillus shinanisalinarum
KEGG pathway hshi00511
Organism: Halobacillus shinanisalinarum (Prokaryotes > Bacteria > Bacilli > Halobacillus)
Genes are placed on KEGG's reference pathway by orthology. The organism may not use every step.
Class: Metabolism > Glycan biosynthesis and metabolism

[Genes]
* MUO14_07215: glycoside hydrolase [K01186; EC 3.2.1.18]
* MUO14_15415: alpha-mannosidase [K01191; EC 3.2.1.24]
